MapMan bin: Cell cycle organisation > cell cycle control > cyclin-dependent regulation > cyclin-dependent protein kinase inhibitor activities > inhibitor (SIM)
Species: Oryza brachyantha
Database: MapMan bin assignment (PLAZA 5.0)
Identifier: 13.1.1.3.2
Parent bin: Cell cycle organisation > cell cycle control > cyclin-dependent regulation > cyclin-dependent protein kinase inhibitor activities

Genes assigned to this bin (4):
- OB03G10590
- OB03G28280
- OB03G46210
- OB11G10960
